L-isoleucine biosynthesis in Pelagovum pacificum

Class: Amino-acid biosynthesis. Proteins placed by automatic annotation (unreviewed entries).

Sub-pathway: 2-oxobutanoate from pyruvate
Step 1 of 3: (R)-citramalate synthase (EC 2.3.3.21). Genes: FHY64_03205 (A0A5C5GE70)
  pyruvate + acetyl-CoA + H2O = (3R)-citramalate + CoA + H(+) [RHEA:19045]

Sub-pathway: L-isoleucine from 2-oxobutanoate
Step 1 of 4: acetolactate synthase (EC 2.2.1.6). Genes: FHY64_04070 (A0A5C5GCF9), ilvN (FHY64_04085, A0A5C5GCT4)
  2 pyruvate + H(+) = (2S)-2-acetolactate + CO2 [RHEA:25249]
Step 2 of 4: ketol-acid reductoisomerase (NADP(+)) (EC 1.1.1.86); ketol-acid reductoisomerase [NAD(P)(+)] (EC 1.1.1.383). Genes: ilvC (FHY64_14055, A0A5C5G999)
  (2R)-2,3-dihydroxy-3-methylbutanoate + NADP(+) = (2S)-2-acetolactate + NADPH + H(+) [RHEA:22068]
  (2R,3R)-2,3-dihydroxy-3-methylpentanoate + NADP(+) = (S)-2-ethyl-2-hydroxy-3-oxobutanoate + NADPH + H(+) [RHEA:13493]
Step 3 of 4: dihydroxy-acid dehydratase (EC 4.2.1.9). Genes: ilvD (FHY64_13485, A0A5C5GHI0)
  (2R,3R)-2,3-dihydroxy-3-methylpentanoate = (S)-3-methyl-2-oxopentanoate + H2O [RHEA:27694]
  (2R)-2,3-dihydroxy-3-methylbutanoate = 3-methyl-2-oxobutanoate + H2O [RHEA:24809]
Step 4 of 4: branched-chain-amino-acid transaminase (EC 2.6.1.42). Genes: ilvE (FHY64_11410, A0A5C5GK46)
  L-valine + 2-oxoglutarate = 3-methyl-2-oxobutanoate + L-glutamate [RHEA:24813]
  L-isoleucine + 2-oxoglutarate = (S)-3-methyl-2-oxopentanoate + L-glutamate [RHEA:24801]
  L-leucine + 2-oxoglutarate = 4-methyl-2-oxopentanoate + L-glutamate [RHEA:18321]
